Organism: Rynchops niger. Proteins placed by automatic annotation (unreviewed entries).

Sub-pathway: isopentenyl diphosphate from (R)-mevalonate
Step 1 of 3: mevalonate kinase (EC 2.7.1.36). Genes: Mvk (RYNNIG_R01860, A0A7L1KDL8)
  (R)-mevalonate + ATP = (R)-5-phosphomevalonate + ADP + H(+) [RHEA:17065]

Pathway: isopentenyl diphosphate biosynthesis via mevalonate pathway (isoprenoid biosynthesis) in Rynchops niger.
